Protoheme biosynthesis in Pseudodesulfovibrio hydrargyri

Class: Porphyrin-containing compound metabolism. Proteins placed by automatic annotation (unreviewed entries).

Member: siroheme decarboxylase (EC 4.1.1.111). Genes: BerOc1_03232 (A0A1J5MZ64)
  siroheme + 2 H(+) = 12,18-didecarboxysiroheme + 2 CO2 [RHEA:19093]
